Pathway: Pyrimidine metabolism - Aquipseudomonas campi
KEGG pathway pcam00240
Organism: Aquipseudomonas campi (Prokaryotes > Bacteria > other Gammaproteobacteria > Aquipseudomonas)
Projected from a reference pathway through KEGG orthologs, so not all of it need apply to this organism.
Class: Metabolism > Nucleotide metabolism

[Pyrimidine deoxyribonucleotide biosynthesis, UDP => dTTP (module M00938, complete in this genome)]
(1) UDP => dUDP. dUDP + Thioredoxin disulfide + H2O <=> Thioredoxin + UDP (R02018, EC 1.17.4.1). Catalysed by ribonucleoside-diphosphate reductase alpha chain: HNE05_11680; ribonucleoside-diphosphate reductase beta chain: HNE05_11685.
(2) dUDP <=> dUTP. ATP + dUDP <=> ADP + dUTP (R02331, EC 2.7.4.6). Catalysed by nucleoside-diphosphate kinase: ndk (HNE05_13600).
(3) dUTP => dUMP. dUTP + H2O <=> dUMP + Diphosphate (R02100, EC 3.6.1.23). Catalysed by dUTP diphosphatase: dut (HNE05_18765).
(4) dUMP => dTMP. dUMP + 5,10-Methylenetetrahydrofolate <=> Dihydrofolate + dTMP (R02101, EC 2.1.1.45). Catalysed by thymidylate synthase: HNE05_19200.
(5) dTMP => dTDP. ATP + dTMP <=> ADP + dTDP (R02094, EC 2.7.4.9). Catalysed by dTMP kinase: HNE05_05835.
(6) dTDP <=> dTTP. ATP + dTDP <=> ADP + dTTP (R02093, EC 2.7.4.6). Catalysed by nucleoside-diphosphate kinase: ndk.

[Pyrimidine ribonucleotide biosynthesis, UMP => UDP/UTP,CDP/CTP (module M00052, complete in this genome)]
(1) UMP <=> UDP. ATP + UMP <=> ADP + UDP (R00158, EC 2.7.4.22). Catalysed by uridylate kinase: pyrH (HNE05_03245).
(2) UDP <=> UTP. ATP + UDP <=> ADP + UTP (R00156, EC 2.7.4.6). Catalysed by nucleoside-diphosphate kinase: ndk.
(3) UTP => CTP. ATP + UTP + Ammonia <=> ADP + Orthophosphate + CTP (R00571, EC 6.3.4.2). Catalysed by CTP synthase: HNE05_03325. Alternatively: ATP + UTP + L-Glutamine + H2O <=> ADP + Orthophosphate + CTP + L-Glutamate (R00573, EC 6.3.4.2). Catalysed by CTP synthase: HNE05_03325.
(4) CTP <=> CDP. ATP + CDP <=> ADP + CTP (R00570, EC 2.7.4.6). Catalysed by nucleoside-diphosphate kinase: ndk.

[Deoxyribonucleotide biosynthesis, ADP/GDP/CDP/UDP => dATP/dGTP/dCTP/dUTP (module M00053, complete in this genome)]
(1) ADP => dADP. dADP + Thioredoxin disulfide + H2O <=> Thioredoxin + ADP (R02017, EC 1.17.4.1). Catalysed by ribonucleoside-diphosphate reductase alpha chain: HNE05_11680; ribonucleoside-diphosphate reductase beta chain: HNE05_11685.
(2) dADP => dATP. ATP + dADP <=> ADP + dATP (R01137, EC 2.7.4.6). Catalysed by nucleoside-diphosphate kinase: ndk.
(3) New starting compound: GDP => dGDP. dGDP + Thioredoxin disulfide + H2O <=> GDP + Thioredoxin (R02019, EC 1.17.4.1). Catalysed by ribonucleoside-diphosphate reductase alpha chain: HNE05_11680; ribonucleoside-diphosphate reductase beta chain: HNE05_11685.
(4) dGDP => dGTP. ATP + dGDP <=> ADP + dGTP (R01857, EC 2.7.4.6). Catalysed by nucleoside-diphosphate kinase: ndk.
(5) New starting compound: CDP => dCDP. dCDP + Thioredoxin disulfide + H2O <=> Thioredoxin + CDP (R02024, EC 1.17.4.1). Catalysed by ribonucleoside-diphosphate reductase alpha chain: HNE05_11680; ribonucleoside-diphosphate reductase beta chain: HNE05_11685.
(6) dCDP <=> dCTP. ATP + dCDP <=> ADP + dCTP (R02326, EC 2.7.4.6). Catalysed by nucleoside-diphosphate kinase: ndk.
(7) New starting compound: UDP => dUDP. Reaction R02018 (HNE05_11680, HNE05_11685), as in step 1 of module M00938.
(8) dUDP <=> dUTP. Reaction R02331 (ndk), as in step 2 of module M00938.

[De novo pyrimidine biosynthesis, glutamine (+ PRPP) => UMP (module M00051, partly present)]
(1) L-Glutamine => Carbamoyl phosphate. 2 ATP + L-Glutamine + HCO3- + H2O <=> 2 ADP + Orthophosphate + L-Glutamate + Carbamoyl phosphate (R00575, EC 6.3.5.5). Catalysed by carbamoyl-phosphate synthase large subunit: carB (HNE05_14295); carbamoyl-phosphate synthase small subunit: carA (HNE05_14300).
(2) Carbamoyl phosphate => N-Carbamoyl-L-aspartate. Carbamoyl phosphate + L-Aspartate <=> Orthophosphate + N-Carbamoyl-L-aspartate (R01397, EC 2.1.3.2). Catalysed by aspartate carbamoyltransferase catalytic subunit: HNE05_16835.
(3) N-Carbamoyl-L-aspartate <=> (S)-Dihydroorotate. (S)-Dihydroorotate + H2O <=> N-Carbamoyl-L-aspartate (R01993, EC 3.5.2.3). Catalysed by dihydroorotase: HNE05_16840, pyrC (HNE05_09850).
(4) (S)-Dihydroorotate <=> Orotate. (S)-Dihydroorotate + Quinone <=> Orotate + Hydroquinone (R01868, EC 1.3.5.2). Catalysed by dihydroorotate dehydrogenase: HNE05_06435.
(5) Orotate + 5-Phospho-alpha-D-ribose 1-diphosphate <=> Orotidine 5'-phosphate. Orotidine 5'-phosphate + Diphosphate <=> Orotate + 5-Phospho-alpha-D-ribose 1-diphosphate (R01870, EC 2.4.2.10). Catalysed by orotate phosphoribosyltransferase: pyrE (HNE05_18745).
(6) Orotidine 5'-phosphate => UMP. Orotidine 5'-phosphate <=> UMP + CO2 (R00965, EC 4.1.1.23). Catalysed by orotidine-5'-phosphate decarboxylase: pyrF (HNE05_08440).

[Further reactions]
* Uracil => UMP. UMP + Diphosphate <=> Uracil + 5-Phospho-alpha-D-ribose 1-diphosphate (R00966, EC 2.4.2.9). Catalysed by uracil phosphoribosyltransferase: upp (HNE05_13010); pyrimidine operon attenuation protein / uracil phosphoribosyltransferase: pyrR (HNE05_16830).
* UMP => Uridine. UMP + H2O <=> Uridine + Orthophosphate (R00963, EC 3.1.3.5). Catalysed by 5'-nucleotidase: HNE05_07480; 5'/3'-nucleotidase: surE (HNE05_12835).
* Uridine <=> Uracil. Uridine + Orthophosphate <=> Uracil + alpha-D-Ribose 1-phosphate (R01876, EC 2.4.2.2). Catalysed by purine/pyrimidine-nucleoside phosphorylase: HNE05_07205.
* dUMP => dUDP. ATP + dUMP <=> ADP + dUDP (R02098, EC 2.7.4.9). Catalysed by dTMP kinase: HNE05_05835.
* dUMP => Deoxyuridine. dUMP + H2O <=> Deoxyuridine + Orthophosphate (R02102, EC 3.1.3.5). Catalysed by 5'-nucleotidase: HNE05_07480; 5'/3'-nucleotidase: surE.
* dTMP => Thymidine. dTMP + H2O <=> Thymidine + Orthophosphate (R01569, EC 3.1.3.5). Catalysed by 5'-nucleotidase: HNE05_07480; 5'/3'-nucleotidase: surE.
* Thymidine <=> Thymine + 2-Deoxy-D-ribose 1-phosphate. Thymidine + Orthophosphate <=> Thymine + 2-Deoxy-D-ribose 1-phosphate (R01570, EC 2.4.2.2). Catalysed by purine/pyrimidine-nucleoside phosphorylase: HNE05_07205.
* dTTP => dTMP. dTTP + H2O <=> dTMP + Diphosphate (R11323, EC 3.6.1.9, 3.6.1.-). Catalysed by nucleoside triphosphate diphosphatase: mazG (HNE05_03970); nucleoside triphosphate pyrophosphatase: maf (HNE05_01700).
* UTP => UMP. UTP + H2O <=> UMP + Diphosphate (R00662, EC 3.6.1.9, 3.6.1.-). Catalysed by nucleoside triphosphate diphosphatase: mazG; nucleoside triphosphate pyrophosphatase: maf; UTP pyrophosphatase: HNE05_16275.
* CTP => CMP. CTP + H2O <=> CMP + Diphosphate (R00515, EC 3.6.1.9, 3.6.1.-). Catalysed by nucleoside triphosphate diphosphatase: mazG; nucleoside triphosphate pyrophosphatase: maf.
* Cytosine <=> Cytidine. Cytidine + Orthophosphate <=> Cytosine + alpha-D-Ribose 1-phosphate (R02296, EC 2.4.2.2). Catalysed by purine/pyrimidine-nucleoside phosphorylase: HNE05_07205.
* CMP => Cytidine. CMP + H2O <=> Cytidine + Orthophosphate (R00511, EC 3.1.3.5). Catalysed by 5'-nucleotidase: HNE05_07480; 5'/3'-nucleotidase: surE.
* CMP <=> CDP. ATP + CMP <=> ADP + CDP (R00512, EC 2.7.4.25). Catalysed by CMP/dCMP kinase: cmk (HNE05_10955).
* dCMP => Deoxycytidine. dCMP + H2O <=> Deoxycytidine + Orthophosphate (R01664, EC 3.1.3.5). Catalysed by 5'-nucleotidase: HNE05_07480; 5'/3'-nucleotidase: surE.
* dCMP <=> dCDP. ATP + dCMP <=> ADP + dCDP (R01665, EC 2.7.4.25). Catalysed by CMP/dCMP kinase: cmk.
* 2'-Deoxy-5-hydroxymethylcytidine-5'-diphosphate => 2'-Deoxy-5-hydroxymethylcytidine-5'-triphosphate. 2'-Deoxy-5-hydroxymethylcytidine-5'-diphosphate + ATP <=> 2'-Deoxy-5-hydroxymethylcytidine-5'-triphosphate + ADP (R00139, EC 2.7.4.6). Catalysed by nucleoside-diphosphate kinase: ndk.
* dCTP => dUTP. dCTP + H2O <=> dUTP + Ammonia (R02325, EC 3.5.4.13). Catalysed by dCTP deaminase: HNE05_09775.
* 3'-UMP => Uridine. 3'-UMP + H2O <=> Uridine + Orthophosphate (R01877, EC 3.1.3.6). Catalysed by 5'/3'-nucleotidase: surE.
* 3'-CMP => Cytidine. 3'-CMP + H2O <=> Cytidine + Orthophosphate (R02370, EC 3.1.3.6). Catalysed by 5'/3'-nucleotidase: surE.

[Modules complete in this genome]
* Pyrimidine ribonucleotide biosynthesis, UMP => UDP/UTP,CDP/CTP (M00052)
* Deoxyribonucleotide biosynthesis, ADP/GDP/CDP/UDP => dATP/dGTP/dCTP/dUTP (M00053)
* Pyrimidine deoxyribonucleotide biosynthesis, UDP => dTTP (M00938)
